L-leucine biosynthesis in Aspergillus transmontanensis

Class: Amino-acid biosynthesis. Proteins placed by automatic annotation (unreviewed entries).

Sub-pathway: L-leucine from 3-methyl-2-oxobutanoate
Step 2 of 4: 3-isopropylmalate dehydratase (EC 4.2.1.33). Genes: BDV41DRAFT_547941 (A0A5N6VLK7)
  (2R,3S)-3-isopropylmalate = (2S)-2-isopropylmalate [RHEA:32287]
Step 3 of 4: 3-isopropylmalate dehydrogenase (EC 1.1.1.85). Genes: BDV41DRAFT_553020 (A0A5N6VI13), BDV41DRAFT_270125 (A0A5N6W168)
  (2R,3S)-3-isopropylmalate + NAD(+) = 4-methyl-2-oxopentanoate + CO2 + NADH [RHEA:32271]
